Organism: Rosa chinensis

Inferred computationally, by protein orthology, from the curated rice pathway; names of forms and residue numbers follow that pathway's proteins.

Steps, following the curated links (steps without a link are placed after those that make their inputs):

Reaction 1: OsBSU is phosphorylated
Inputs: OsBSU
Outputs: Phosphorylated OsBSU
Location: cytosol
Catalyst: phosphorylated OsBSK [plasma membrane], protein serine/threonine kinase activity (EC 2.7.11.-)
Where:
  OsBSU = any of LOC112169576, LOC112202346
  Phosphorylated OsBSU = any of phospho-RchiOBHm_Chr5g0048611 (LOC112202346), phospho-RchiOBHm_Chr6g0292301 (LOC112169576)
  phospho-RchiOBHm_Chr5g0048611 (LOC112202346): with O-phospho-L-serine
  phospho-RchiOBHm_Chr6g0292301 (LOC112169576): with O-phospho-L-serine
  phosphorylated OsBSK = any of phospho-RchiOBHm_Chr7g0208991 (LOC112175225), Homologues of Phospho BSK1
  phospho-RchiOBHm_Chr7g0208991 (LOC112175225): with O-phospho-L-serine
  Homologues of Phospho BSK1 = any of phospho-RchiOBHm_Chr6g0304131 (LOC112173455), phospho-RchiOBHm_Chr6g0280081 (LOC112172503)
  phospho-RchiOBHm_Chr6g0304131 (LOC112173455): with O-phospho-L-serine
  phospho-RchiOBHm_Chr6g0280081 (LOC112172503): with O-phospho-L-serine

Reaction 2: phosphorylated BSU transported to nucleus
Inputs: Phosphorylated OsBSU [cytosol]
Outputs: Phosphorylated OsBSU [nucleoplasm]

Reaction 3: Phospho GSK is dephosphorylated
Inputs: phosphorylated Homologues of GSK1 (LOC_Os01g10840)
Outputs: Homologues of GSK1 (LOC_Os01g10840)
Location: nucleoplasm
Catalyst: Phosphorylated OsBSU, phosphatase activity (EC 3.1.3)
Where:
  Homologues of GSK1 (LOC_Os01g10840) = any of LOC112166294, LOC112187290

Reaction 4: Phospho BZR/BES is dephosphorylated
Inputs: phosphoprylated BZR/BES
Outputs: BZR/BES
Location: nucleoplasm
Catalyst: PP2A, phosphoprotein phosphatase activity (EC 3.1.3.55)
Where:
  phosphoprylated BZR/BES = any of Homologues of Phospho BES, phospho-RchiOBHm_Chr5g0030041 (LOC112165950)
  Homologues of Phospho BES = any of phospho-RchiOBHm_Chr2g0102631, phospho-RchiOBHm_Chr6g0300561 (LOC112174280)
  phospho-RchiOBHm_Chr2g0102631: with O-phospho-L-serine
  phospho-RchiOBHm_Chr6g0300561 (LOC112174280): with O-phospho-L-serine
  phospho-RchiOBHm_Chr5g0030041 (LOC112165950): with O-phospho-L-serine
  BZR/BES = any of Homologues of BES like (LOC_Os07g39220), LOC112165950
  Homologues of BES like (LOC_Os07g39220) = any of RchiOBHm_Chr2g0102631, LOC112174280
  PP2A = any of LOC112197313, LOC112187448, Homologues of PP2A-like (LOC_Os03g62730), LOC112166459, Homologues of PP2A-like (LOC_Os10g33680), Homologues of PP2A1 (LOC_Os06g36770), Homologues of PP2A2 (LOC_Os03g59060)
  Homologues of PP2A-like (LOC_Os03g62730) = any of LOC112197475, LOC112197558, LOC112186132
  Homologues of PP2A-like (LOC_Os10g33680) = any of LOC112192189, LOC112172421
  Homologues of PP2A1 (LOC_Os06g36770) = any of LOC112180536, LOC112197291
  Homologues of PP2A2 (LOC_Os03g59060) = any of LOC112191853, LOC112202760
Leads to: step 5

Reaction 5: Transcription of LIC
Outputs: LOC112197415
Location: nucleoplasm
Negative regulators: BZR/BES

Reaction 6: Transcription of BZR
Outputs: BZR/BES
Location: nucleoplasm
Negative regulators: LOC112197415

Reaction 7: BZR recruits TPR
Inputs: BZR/BES + TPL/TPR
Outputs: BZR/TPR
Location: nucleoplasm
Where:
  TPL/TPR = any of Homologues of TPL/TPR1 (Os01g0254100), Homologues of TPR3 (LOC_Os03g14980)
  Homologues of TPL/TPR1 (Os01g0254100) = any of LOC112197528, LOC112194713
  Homologues of TPR3 (LOC_Os03g14980) = any of LOC112174303, LOC112187021, LOC112171673
  BZR/TPR = complex of BZR/BES, TPL/TPR

Reaction 8: BZR interacts with PIF4
Inputs: BZR/BES + LOC112189254
Outputs: BZR/PIF4
Location: nucleoplasm
Where:
  BZR/PIF4 = complex of BZR/BES, LOC112189254

Reaction 9: BIM1 like interacts with BZR
Inputs: LOC112179001 + BZR/BES
Outputs: BZR/BIM1
Location: nucleoplasm
Where:
  BZR/BIM1 = complex of LOC112179001, BZR/BES

Reaction 10: 14-3-3 retains Phospho BZR/BES in cytosol
Inputs: 14-3-3 + phosphoprylated BZR/BES
Outputs: 14-3-3/Phosphorylated BZR complex
Location: cytosol
Negative regulators: 14-3-3/Phospho BKI1 complex
Where:
  14-3-3 = any of Homologues of 14-3-3 (LOC_Os01g11110), LOC112187167, Homologues of 14-3-3 (LOC_Os08g37490)
  Homologues of 14-3-3 (LOC_Os01g11110) = any of RchiOBHm_Chr5g0024421, LOC112203335
  Homologues of 14-3-3 (LOC_Os08g37490) = any of LOC112188650, LOC112178829
  14-3-3/Phosphorylated BZR complex = complex of 14-3-3, phosphoprylated BZR/BES
  14-3-3/Phospho BKI1 complex = complex of 14-3-3, Ghost homologue of Phospho BKI1

Reaction 11: BZR/BES is phosphorylated
Inputs: BZR/BES
Outputs: phosphoprylated BZR/BES
Location: nucleoplasm
Catalyst: Homologues of GSK1 (LOC_Os01g10840), protein serine/threonine kinase activity (EC 2.7.11.-)
Positive regulators: 14-3-3/Phosphorylated BZR complex [cytosol]

Reaction 12: Phosphorylated BZR/BES transportd to the cytosol
Inputs: phosphoprylated BZR/BES [nucleoplasm]
Outputs: phosphoprylated BZR/BES [cytosol]

Reaction 13: Transcription of DLT
Outputs: LOC112175102
Location: nucleoplasm

Participating genes (36): LOC112165950, LOC112166294, LOC112166459, LOC112169576, LOC112171673, LOC112172421, LOC112172503, LOC112173455, LOC112174280, LOC112174303, LOC112175102, LOC112175225, LOC112178829, LOC112179001, LOC112180536, LOC112186132, LOC112187021, LOC112187167, LOC112187290, LOC112187448, LOC112188650, LOC112189254, LOC112191853, LOC112192189, LOC112194713, LOC112197291, LOC112197313, LOC112197415, LOC112197475, LOC112197528, LOC112197558, LOC112202346, LOC112202760, LOC112203335, RchiOBHm_Chr2g0102631, RchiOBHm_Chr5g0024421

Name of the pathway: Brassinosteroid signaling
Plant Reactome R-RCH-5632095; GO: brassinosteroid mediated signaling pathway (GO:0009742)

Part of: Hormone signaling, transport, and metabolism; Regulation of seed size